EMBL GEMs Nocardia lijiangensis NBRC 108240: Oxidative Phosphorylation
Organism: Nocardia lijiangensis NBRC 108240
19 reactions and 39 genes.
The model file names no subsystems; reactions are grouped by the subsystem or pathway that their identifiers have in BiGG, VMH, KEGG or MetaCyc, so a group may be only a fragment of its pathway.

1. Calcium transport via ABC system (CA2abc), EC 3.6.3.8
   ATP [cytosol] + H2O [cytosol] + Calcium [extracellular space] -> ADP [cytosol] + Calcium [cytosol] + H+ [cytosol] + Phosphate [cytosol]
   Genes: WP_067845941.1

2. Cytochrome oxidase bd (ubiquinol-8: 2 protons) (CYTBD)
   2 H+ [cytosol] + 0.5 O2 [cytosol] + Ubiquinol-8 [cytosol] -> H2O [cytosol] + Ubiquinone-8 [cytosol] + 2 H+ [extracellular space]
   Genes: WP_067842009.1 and WP_067842011.1 and WP_067842015.1 and WP_067842024.1

3. Glucose dehydrogenase (ubiquinone-8 as acceptor) (periplasm) (GLCDpp)
   Ubiquinone-8 [cytosol] + D-Glucose [periplasm] + H2O [periplasm] -> Ubiquinol-8 [cytosol] + D-Gluconate [periplasm] + H+ [periplasm]
   Genes: WP_084511010.1

4. L-Lactate dehydrogenase (ubiquinone) (L_LACD2), EC 1.1.2.3
   L-Lactate + Ubiquinone-8 -> Pyruvate + Ubiquinol-8  (cytosol)
   Genes: WP_067835366.1

5. NADH dehydrogenase (ubiquinone-8 ) (NADH5)
   H+ + NADH + Ubiquinone-8 -> NAD+ + Ubiquinol-8  (cytosol)
   Genes: WP_067832747.1 or WP_067834588.1 or WP_067834590.1 or WP_067841920.1 or WP_067843471.1

6. NADH dehydrogenase (demethylmenaquinone-8 & 0 protons) (NADH9)
   2-Demethylmenaquinone 8 + H+ + NADH -> 2-Demethylmenaquinol 8 + NAD+  (cytosol)
   Genes: WP_067832747.1 or WP_067834588.1 or WP_067834590.1 or WP_067841920.1 or WP_067843471.1

7. NADPH Quinone Reductase (Ubiquinone-8) (NADPHQR2)
   H+ + NADPH + Ubiquinone-8 -> NADP+ + Ubiquinol-8  (cytosol)
   Genes: WP_067834375.1 or WP_067838833.1 or WP_067841252.1

8. NADPH Quinone Reductase (2-Demethylmenaquinone-8) (NADPHQR4)
   2-Demethylmenaquinone 8 + H+ + NADPH -> 2-Demethylmenaquinol 8 + NADP+  (cytosol)
   Genes: WP_067834375.1

9. NAD transhydrogenase (NADTRHD), EC 1.6.1.3
   NAD+ + NADPH -> NADH + NADP+  (cytosol)
   Genes: WP_067846558.1 and WP_067846562.1 and WP_067846565.1

10. Nitrate reductase (Ubiquinol-8) (NO3R1)
   2 H+ [cytosol] + Nitrate [cytosol] + Ubiquinol-8 [cytosol] -> H2O [cytosol] + Nitrite [cytosol] + Ubiquinone-8 [cytosol] + 2 H+ [extracellular space]
   Genes: WP_067833788.1 and WP_067833793.1 and WP_067833796.1 and WP_067841128.1

11. Nitrite Reductase (NADH) (NTRIR2x), EC 1.7.1.4
   5 H+ + 3 NADH + Nitrite -> 2 H2O + 3 NAD+ + Ammonium  (cytosol)
   Genes: WP_067841147.1 and WP_067841149.1 and WP_084510788.1

12. QRr
   H+ + NADPH + Ubiquinone -> NADP+ + Ubiquinol  (cytosol)
   Genes: WP_067841248.1

13. Thioredoxin reductase (NADPH) (TRDR), EC 1.8.1.9
   H+ + NADPH + Oxidized thioredoxin -> NADP+ + Reduced thioredoxin  (cytosol)
   Genes: WP_067836787.1 or WP_067841095.1 or WP_067843330.1 or WP_067848263.1 or WP_067848417.1

14. CYO1a
   2 H+ [cytosol] + 2 Ferricytochrome c [cytosol] + Ubiquinol [cytosol] -> 2 H+ [extracellular space] + 2 Ferrocytochrome c C42H53FeN8O6S2 [cytosol] + Ubiquinone [cytosol]
   Genes: WP_067844352.1 and WP_067844355.1 and WP_067844358.1

15. CYO1b
   0.5 O2 + 2 Ferrocytochrome c C42H53FeN8O6S2 -> H2O + 2 Ferricytochrome c  (cytosol)
   Genes: WP_067835303.1 and WP_067844349.1 and WP_084510188.1 and WP_084510942.1

16. L-Lactate dehydrogenase (menaquinone) (L_LACD3), EC 1.1.2.3
   L-Lactate + Menaquinone 8 -> Menaquinol 8 + Pyruvate  (cytosol)
   Genes: WP_067835366.1

17. Nitrate reductase (Menaquinol-8) (NO3R2)
   2 H+ [cytosol] + Menaquinol 8 [cytosol] + Nitrate [cytosol] -> H2O [cytosol] + Menaquinone 8 [cytosol] + Nitrite [cytosol] + 2 H+ [extracellular space]
   Genes: WP_067833788.1 and WP_067833793.1 and WP_067833796.1 and WP_067841128.1

18. NADH dehydrogenase (menaquinone-8 & 0 protons) (NADH10)
   H+ + Menaquinone 8 + NADH -> Menaquinol 8 + NAD+  (cytosol)
   Genes: WP_067832747.1 or WP_067834588.1 or WP_067834590.1 or WP_067838445.1 or WP_067841920.1 or WP_067843471.1

19. NADPH Quinone Reductase (Menaquinone-8) (NADPHQR3)
   H+ + Menaquinone 8 + NADPH -> Menaquinol 8 + NADP+  (cytosol)
   Genes: WP_067834375.1 or WP_067838445.1

Genes: WP_067845941.1, WP_067844352.1, WP_067844355.1, WP_067844358.1, WP_067835303.1, WP_067844349.1, WP_084510188.1, WP_084510942.1, WP_067842009.1, WP_067842011.1, WP_067842015.1, WP_067842024.1, WP_084511010.1, WP_067835366.1, WP_067832747.1, WP_067834588.1, WP_067834590.1, WP_067838445.1, WP_067841920.1, WP_067843471.1, WP_067834375.1, WP_067838833.1, WP_067841252.1, WP_067846558.1, WP_067846562.1, WP_067846565.1, WP_067833788.1, WP_067833793.1, WP_067833796.1, WP_067841128.1, WP_067841147.1, WP_067841149.1, WP_084510788.1, WP_067841248.1, WP_067836787.1, WP_067841095.1, WP_067843330.1, WP_067848263.1, WP_067848417.1